# Butanoate metabolism - Nomascus leucogenys (northern white-cheeked gibbon)
KEGG pathway nle00650
Organism: Nomascus leucogenys (northern white-cheeked gibbon) (Eukaryotes > Animals > Mammals > Primates)
Projected from a reference pathway through KEGG orthologs, so not all of it need apply to this organism.
Class: Metabolism > Carbohydrate metabolism

GABA (gamma-Aminobutyrate) shunt (module M00027, complete in this genome):
(1) L-Glutamate => 4-Aminobutanoate. L-Glutamate <=> 4-Aminobutanoate + CO2 (R00261, EC 4.1.1.15). Catalysed by glutamate decarboxylase: GAD1 (100588875), GAD2 (100598132).
(2) 4-Aminobutanoate <=> Succinate semialdehyde. 4-Aminobutanoate + 2-Oxoglutarate <=> Succinate semialdehyde + L-Glutamate (R01648, EC 2.6.1.19). Catalysed by 4-aminobutyrate aminotransferase / (S)-3-amino-2-methylpropionate transaminase: ABAT (100580850).
(3) Succinate semialdehyde => Succinate. Succinate semialdehyde + NAD+ + H2O <=> Succinate + NADH + H+ (R00713, EC 1.2.1.24). Catalysed by succinate-semialdehyde dehydrogenase: ALDH5A1 (100598672).

Ketone body biosynthesis, acetyl-CoA => acetoacetate/3-hydroxybutyrate/acetone (module M00088, partly present):
(1) Acetyl-CoA <=> Acetoacetyl-CoA. 2 Acetyl-CoA <=> CoA + Acetoacetyl-CoA (R00238, EC 2.3.1.9). Catalysed by acetyl-CoA C-acetyltransferase: ACAT2 (100584626), ACAT1 (100597123).
(2) Acetoacetyl-CoA + Acetyl-CoA => (S)-3-Hydroxy-3-methylglutaryl-CoA. (S)-3-Hydroxy-3-methylglutaryl-CoA + CoA <=> Acetyl-CoA + H2O + Acetoacetyl-CoA (R01978, EC 2.3.3.10). Catalysed by hydroxymethylglutaryl-CoA synthase: HMGCS2 (100581170), HMGCS1 (100586012).
(3) (S)-3-Hydroxy-3-methylglutaryl-CoA => Acetoacetate + Acetyl-CoA. (S)-3-Hydroxy-3-methylglutaryl-CoA <=> Acetyl-CoA + Acetoacetate (R01360, EC 4.1.3.4). Catalysed by hydroxymethylglutaryl-CoA lyase: HMGCL (100585969), HMGCLL1 (100602995).
(4) Acetoacetate <=> (R)-3-Hydroxybutanoate. (R)-3-Hydroxybutanoate + NAD+ <=> Acetoacetate + NADH + H+ (R01361, EC 1.1.1.30). Catalysed by 3-hydroxybutyrate dehydrogenase: BDH1 (100596172).
(5) From the product of step 3: Acetoacetate => Acetone. Reaction R01366. No gene is listed for this step.

Further reactions:
- Acetoacetate <=> Acetoacetyl-CoA. Succinyl-CoA + Acetoacetate <=> Succinate + Acetoacetyl-CoA (R00410, EC 2.8.3.5). Catalysed by 3-oxoacid CoA-transferase: OXCT2 (100606587), OXCT1 (100606944), 115837500.
- Acetoacetate => Acetoacetyl-CoA. ATP + Acetoacetate + CoA <=> AMP + Diphosphate + Acetoacetyl-CoA (R01357, EC 6.2.1.16). Catalysed by acetoacetyl-CoA synthetase: AACS (100605723).
- Butanoyl-CoA => Crotonoyl-CoA. Butanoyl-CoA + FAD <=> FADH2 + Crotonoyl-CoA (R01175, EC 1.3.8.1). Catalysed by butyryl-CoA dehydrogenase: ACADS (100586242).
- Butanoic acid => Butanoyl-CoA. ATP + Butanoic acid + CoA <=> AMP + Diphosphate + Butanoyl-CoA (R01176, EC 6.2.1.2). Catalysed by medium-chain acyl-CoA synthetase: ACSM5 (100584025), ACSM6 (100591808), ACSM3 (100599336), 100601481, ACSM4 (100604255).
- Crotonoyl-CoA <=> (S)-3-Hydroxybutanoyl-CoA. (S)-3-Hydroxybutanoyl-CoA <=> Crotonoyl-CoA + H2O (R03026, EC 4.2.1.17). Catalysed by enoyl-CoA hydratase: ECHS1 (100590909), 115834410; enoyl-CoA hydratase / 3-hydroxyacyl-CoA dehydrogenase / 3,2-trans-enoyl-CoA isomerase: EHHADH (100586768); enoyl-CoA hydratase / long-chain 3-hydroxyacyl-CoA dehydrogenase: 100593214, HADHA (100593233).
- (S)-3-Hydroxybutanoyl-CoA <=> Acetoacetyl-CoA. (S)-3-Hydroxybutanoyl-CoA + NAD+ <=> Acetoacetyl-CoA + NADH + H+ (R01975, EC 1.1.1.35). Catalysed by 3-hydroxyacyl-CoA dehydrogenase: HADH (100592501); enoyl-CoA hydratase / 3-hydroxyacyl-CoA dehydrogenase / 3,2-trans-enoyl-CoA isomerase: EHHADH.
- 2-Oxoglutarate => 2-Hydroxyglutarate. 2-Hydroxyglutarate + FAD <=> 2-Oxoglutarate + FADH2 (R03534, EC 1.1.99.2). Catalysed by 2-hydroxyglutarate dehydrogenase: L2HGDH (100600833).

Modules complete in this genome:
- GABA (gamma-Aminobutyrate) shunt (M00027)
